One subsystem of EMBL GEMs Robbsia andropogonis ICMP2807, a genome-scale metabolic model of Robbsia andropogonis ICMP2807: 115 reactions and 47 genes.
The model file names no subsystems; reactions are grouped by the subsystem or pathway that their identifiers have in BiGG, VMH, KEGG or MetaCyc, so a group may be only a fragment of its pathway.

1. 3-oxoacyl-[acyl-carrier-protein] reductase (n-C4:0), EC 1.1.1.100
   Acetoacetyl-ACP + H+ + Nicotinamide adenine dinucleotide phosphate - reduced <=> (3R)-3-Hydroxyacyl-[acyl-carrier protein] + Nicotinamide adenine dinucleotide phosphate  (cytosol)
   Genes: HWX86_RS05395 or bdcA or HWX86_RS18010 or fabG or HWX86_RS25025

2. 3-hydroxyacyl-[acyl-carrier-protein] dehydratase (n-C4:0), EC 4.2.1.58
   (3R)-3-Hydroxyacyl-[acyl-carrier protein] => But-2-enoyl-[acyl-carrier protein] + H2O  (cytosol)
   Genes: fabZ

3. Enoyl-[acyl-carrier-protein] reductase (NADH) (n-C4:0), EC 2.3.1.-
   But-2-enoyl-[acyl-carrier protein] + H+ + Nicotinamide adenine dinucleotide - reduced => Butyryl-ACP (n-C4:0ACP) + Nicotinamide adenine dinucleotide  (cytosol)
   Genes: HWX86_RS03900 or fabI

4. 3-oxoacyl-[acyl-carrier-protein] synthase (n-C6:0), EC 2.3.1.86
   Butyryl-ACP (n-C4:0ACP) + H+ + Malonyl-[acyl-carrier protein] => 3-Oxohexanoyl-[acyl-carrier protein] + Acyl carrier protein + CO2  (cytosol)
   Genes: HWX86_RS06695 or WP_081764720.1

5. 3-oxoacyl-[acyl-carrier-protein] reductase (n-C6:0), EC 2.3.1.86
   3-Oxohexanoyl-[acyl-carrier protein] + H+ + Nicotinamide adenine dinucleotide phosphate - reduced <=> (R)-3-Hydroxyhexanoyl-[acyl-carrier protein] + Nicotinamide adenine dinucleotide phosphate  (cytosol)
   Genes: HWX86_RS05395 or bdcA or HWX86_RS18010 or fabG or HWX86_RS25025

6. 3-hydroxyacyl-[acyl-carrier-protein] dehydratase (n-C6:0), EC 4.2.1.59
   (R)-3-Hydroxyhexanoyl-[acyl-carrier protein] => H2O + Trans-Hex-2-enoyl-[acyl-carrier protein]  (cytosol)
   Genes: fabZ

7. Enoyl-[acyl-carrier-protein] reductase (NADH) (n-C6:0), EC 2.3.1.-
   H+ + Nicotinamide adenine dinucleotide - reduced + Trans-Hex-2-enoyl-[acyl-carrier protein] => Hexanoyl-ACP (n-C6:0ACP) + Nicotinamide adenine dinucleotide  (cytosol)
   Genes: HWX86_RS03900 or fabI

8. 3-oxoacyl-[acyl-carrier-protein] synthase (n-C8:0), EC 2.3.1.86
   H+ + Hexanoyl-ACP (n-C6:0ACP) + Malonyl-[acyl-carrier protein] => 3-Oxooctanoyl-[acyl-carrier protein] + Acyl carrier protein + CO2  (cytosol)
   Genes: HWX86_RS06695 or WP_081764720.1

9. 3-oxoacyl-[acyl-carrier-protein] reductase (n-C8:0), EC 2.3.1.86
   3-Oxooctanoyl-[acyl-carrier protein] + H+ + Nicotinamide adenine dinucleotide phosphate - reduced <=> (R)-3-Hydroxyoctanoyl-[acyl-carrier protein] + Nicotinamide adenine dinucleotide phosphate  (cytosol)
   Genes: HWX86_RS05395 or bdcA or HWX86_RS18010 or fabG or HWX86_RS25025

10. 3-hydroxyacyl-[acyl-carrier-protein] dehydratase (n-C8:0), EC 4.2.1.59
   (R)-3-Hydroxyoctanoyl-[acyl-carrier protein] => H2O + Trans-Oct-2-enoyl-[acyl-carrier protein]  (cytosol)
   Genes: fabZ

11. Enoyl-[acyl-carrier-protein] reductase (NADH) (n-C8:0), EC 2.3.1.-
   H+ + Nicotinamide adenine dinucleotide - reduced + Trans-Oct-2-enoyl-[acyl-carrier protein] => Nicotinamide adenine dinucleotide + Octanoyl-ACP (n-C8:0ACP)  (cytosol)
   Genes: HWX86_RS03900 or fabI

12. 3-oxoacyl-[acyl-carrier-protein] synthase (n-C10:0), EC 2.3.1.86
   H+ + Malonyl-[acyl-carrier protein] + Octanoyl-ACP (n-C8:0ACP) => 3-Oxodecanoyl-[acyl-carrier protein] + Acyl carrier protein + CO2  (cytosol)
   Genes: HWX86_RS06695 or WP_081764720.1

13. 3-oxoacyl-[acyl-carrier-protein] reductase (n-C10:0), EC 2.3.1.86
   3-Oxodecanoyl-[acyl-carrier protein] + H+ + Nicotinamide adenine dinucleotide phosphate - reduced <=> (R)-3-Hydroxydecanoyl-[acyl-carrier protein] + Nicotinamide adenine dinucleotide phosphate  (cytosol)
   Genes: HWX86_RS05395 or bdcA or HWX86_RS18010 or fabG or HWX86_RS25025

14. 3-hydroxyacyl-[acyl-carrier-protein] dehydratase (n-C10:0), EC 4.2.1.59
   (R)-3-Hydroxydecanoyl-[acyl-carrier protein] => H2O + Trans-Dec-2-enoyl-[acyl-carrier protein]  (cytosol)
   Genes: fabZ

15. Enoyl-[acyl-carrier-protein] reductase (NADH) (n-C10:0), EC 2.3.1.-
   H+ + Nicotinamide adenine dinucleotide - reduced + Trans-Dec-2-enoyl-[acyl-carrier protein] => Decanoyl-ACP (n-C10:0ACP) + Nicotinamide adenine dinucleotide  (cytosol)
   Genes: HWX86_RS03900 or fabI

16. 3-oxoacyl-[acyl-carrier-protein] synthase (n-C12:0), EC 2.3.1.86
   Decanoyl-ACP (n-C10:0ACP) + H+ + Malonyl-[acyl-carrier protein] => 3-Oxododecanoyl-[acyl-carrier protein] + Acyl carrier protein + CO2  (cytosol)
   Genes: HWX86_RS06695 or WP_081764720.1

17. 3-oxoacyl-[acyl-carrier-protein] reductase (n-C12:0), EC 2.3.1.86
   3-Oxododecanoyl-[acyl-carrier protein] + H+ + Nicotinamide adenine dinucleotide phosphate - reduced <=> (R)-3-Hydroxydodecanoyl-[acyl-carrier protein] + Nicotinamide adenine dinucleotide phosphate  (cytosol)
   Genes: HWX86_RS05395 or bdcA or HWX86_RS18010 or fabG or HWX86_RS25025

18. 3-hydroxyacyl-[acyl-carrier-protein] dehydratase (n-C12:0), EC 4.2.1.59
   (R)-3-Hydroxydodecanoyl-[acyl-carrier protein] => H2O + Trans-Dodec-2-enoyl-[acyl-carrier protein]  (cytosol)
   Genes: fabZ

19. Enoyl-[acyl-carrier-protein] reductase (NADH) (n-C12:0), EC 2.3.1.-
   H+ + Nicotinamide adenine dinucleotide - reduced + Trans-Dodec-2-enoyl-[acyl-carrier protein] => Dodecanoyl-ACP (n-C12:0ACP) + Nicotinamide adenine dinucleotide  (cytosol)
   Genes: HWX86_RS03900 or fabI

20. 3-oxoacyl-[acyl-carrier-protein] synthase (n-C14:0), EC 2.3.1.86
   Dodecanoyl-ACP (n-C12:0ACP) + H+ + Malonyl-[acyl-carrier protein] => 3-Oxotetradecanoyl-[acyl-carrier protein] + Acyl carrier protein + CO2  (cytosol)
   Genes: HWX86_RS06695 or WP_081764720.1

21. 3-oxoacyl-[acyl-carrier-protein] reductase (n-C14:0), EC 2.3.1.86
   3-Oxotetradecanoyl-[acyl-carrier protein] + H+ + Nicotinamide adenine dinucleotide phosphate - reduced <=> (R)-3-Hydroxytetradecanoyl-[acyl-carrier protein] + Nicotinamide adenine dinucleotide phosphate  (cytosol)
   Genes: HWX86_RS05395 or bdcA or HWX86_RS18010 or fabG or HWX86_RS25025

22. 3-hydroxyacyl-[acyl-carrier-protein] dehydratase (n-C14:0), EC 4.2.1.59
   (R)-3-Hydroxytetradecanoyl-[acyl-carrier protein] => H2O + Trans-Tetradec-2-enoyl-[acyl-carrier protein]  (cytosol)
   Genes: fabZ

23. Enoyl-[acyl-carrier-protein] reductase (NADH) (n-C14:0), EC 2.3.1.-
   H+ + Nicotinamide adenine dinucleotide - reduced + Trans-Tetradec-2-enoyl-[acyl-carrier protein] => Myristoyl-ACP (n-C14:0ACP) + Nicotinamide adenine dinucleotide  (cytosol)
   Genes: HWX86_RS03900 or fabI

24. 3-oxoacyl-[acyl-carrier-protein] synthase (n-C16:0), EC 2.3.1.86
   H+ + Malonyl-[acyl-carrier protein] + Myristoyl-ACP (n-C14:0ACP) => 3-Oxohexadecanoyl-[acyl-carrier protein] + Acyl carrier protein + CO2  (cytosol)
   Genes: HWX86_RS06695 or WP_081764720.1

25. 3-oxoacyl-[acyl-carrier-protein] reductase (n-C16:0), EC 2.3.1.86
   3-Oxohexadecanoyl-[acyl-carrier protein] + H+ + Nicotinamide adenine dinucleotide phosphate - reduced <=> R-3-hydroxypalmitoyl-[acyl-carrier protein] + Nicotinamide adenine dinucleotide phosphate  (cytosol)
   Genes: HWX86_RS05395 or bdcA or HWX86_RS18010 or fabG or HWX86_RS25025

26. 3-hydroxyacyl-[acyl-carrier-protein] dehydratase (n-C16:0), EC 4.2.1.59
   R-3-hydroxypalmitoyl-[acyl-carrier protein] => H2O + Trans-Hexadec-2-enoyl-[acyl-carrier protein]  (cytosol)
   Genes: fabZ

27. Enoyl-[acyl-carrier-protein] reductase (NADH) (n-C16:0), EC 1.3.1.9
   H+ + Nicotinamide adenine dinucleotide - reduced + Trans-Hexadec-2-enoyl-[acyl-carrier protein] => Nicotinamide adenine dinucleotide + Palmitoyl-ACP (n-C16:0ACP)  (cytosol)
   Genes: HWX86_RS03900 or fabI

28. 3-oxoacyl-[acyl-carrier-protein] synthase (n-C18:0), EC 2.3.1.41
   H+ + Malonyl-[acyl-carrier protein] + Palmitoyl-ACP (n-C16:0ACP) => 3-Oxooctadecanoyl-[acyl-carrier protein] + Acyl carrier protein + CO2  (cytosol)
   Genes: HWX86_RS06695 or WP_081764720.1

29. 3-oxoacyl-[acyl-carrier-protein] reductase (n-C18:0), EC 1.1.1.100
   3-Oxooctadecanoyl-[acyl-carrier protein] + H+ + Nicotinamide adenine dinucleotide phosphate - reduced <=> (R)-3-Hydroxyoctadecanoyl-[acyl-carrier protein] + Nicotinamide adenine dinucleotide phosphate  (cytosol)
   Genes: HWX86_RS05395 or bdcA or HWX86_RS18010 or fabG or HWX86_RS25025

30. 3-hydroxyacyl-[acyl-carrier-protein] dehydratase (n-C18:0), EC 4.2.1.61
   (R)-3-Hydroxyoctadecanoyl-[acyl-carrier protein] => H2O + Trans-octadec-2-enoyl-[acyl-carrier protein]  (cytosol)
   Genes: fabZ

31. Enoyl-[acyl-carrier-protein] reductase (NADH) (n-C18:0), EC 1.3.1.9
   H+ + Nicotinamide adenine dinucleotide - reduced + Trans-octadec-2-enoyl-[acyl-carrier protein] => Nicotinamide adenine dinucleotide + Octadecanoyl-ACP (n-C18:0ACP)  (cytosol)
   Genes: HWX86_RS03900 or fabI

32. Enoyl-[acyl-carrier-protein] reductase (NADPH) (n-C18:0), EC 1.3.1.10
   H+ + Nicotinamide adenine dinucleotide phosphate - reduced + Trans-octadec-2-enoyl-[acyl-carrier protein] => Nicotinamide adenine dinucleotide phosphate + Octadecanoyl-ACP (n-C18:0ACP)  (cytosol)
   Genes: fabI

33. Acyl-[acyl-carrier-protein] synthetase (n-C14:0), EC 6.2.1.20
   Acyl carrier protein + ATP + Tetradecanoate (n-C14:0) => AMP + Myristoyl-ACP (n-C14:0ACP) + Diphosphate  (cytosol)
   Genes: WP_096349149.1 or (acpP and WP_096349149.1)

34. Acyl-[acyl-carrier-protein] synthetase  (n-C14:1), EC 6.2.1.20
   Acyl carrier protein + ATP + Tetradecenoate (n-C14:1) => AMP + Diphosphate + Cis-tetradec-7-enoyl-[acyl-carrier protein] (n-C14:1)  (cytosol)
   Genes: WP_096349149.1 or (acpP and WP_096349149.1)

35. 3-oxoacyl-[acyl-carrier-protein] synthase (n-C16:1), EC 2.3.1.41
   H+ + Malonyl-[acyl-carrier protein] + Cis-tetradec-7-enoyl-[acyl-carrier protein] (n-C14:1) => 3-oxo-cis-palm-9-eoyl-[acyl-carrier protein] + Acyl carrier protein + CO2  (cytosol)
   Genes: HWX86_RS06695 or WP_081764720.1

36. 3-oxoacyl-[acyl-carrier-protein] reductase (n-C16:1), EC 1.1.1.100
   3-oxo-cis-palm-9-eoyl-[acyl-carrier protein] + H+ + Nicotinamide adenine dinucleotide phosphate - reduced => (R)-3-hydroxy-cis-palm-9-eoyl-[acyl-carrier protein] + Nicotinamide adenine dinucleotide phosphate  (cytosol)
   Genes: HWX86_RS05395 or bdcA or HWX86_RS18010 or fabG or HWX86_RS25025

37. 3-hydroxyacyl-[acyl-carrier-protein] dehydratase (n-C16:1), EC 4.2.1.61
   (R)-3-hydroxy-cis-palm-9-eoyl-[acyl-carrier protein] => H2O + Trans-3-cis-9-palmitoleoyl-[acyl-carrier protein]  (cytosol)
   Genes: fabZ

38. Enoyl-[acyl-carrier-protein] reductase (NADH) (n-C16:1), EC 1.3.1.9
   H+ + Nicotinamide adenine dinucleotide - reduced + Trans-3-cis-9-palmitoleoyl-[acyl-carrier protein] => Cis-hexadec-9-enoyl-[acyl-carrier protein] (n-C16:1) + Nicotinamide adenine dinucleotide  (cytosol)
   Genes: HWX86_RS03900 or fabI

39. 3-oxoacyl-[acyl-carrier-protein] synthase (n-C18:1), EC 2.3.1.179
   H+ + Cis-hexadec-9-enoyl-[acyl-carrier protein] (n-C16:1) + Malonyl-[acyl-carrier protein] => 3-oxo-cis-vacc-11-enoyl-[acyl-carrier protein] + Acyl carrier protein + CO2  (cytosol)
   Genes: HWX86_RS06695 or WP_081764720.1

40. 3-oxoacyl-[acyl-carrier-protein] reductase (n-C18:1), EC 1.1.1.100
   3-oxo-cis-vacc-11-enoyl-[acyl-carrier protein] + H+ + Nicotinamide adenine dinucleotide phosphate - reduced => (R)-3-hydroxy-cis-vacc-11-enoyl-[acyl-carrier protein] + Nicotinamide adenine dinucleotide phosphate  (cytosol)
   Genes: HWX86_RS05395 or bdcA or HWX86_RS18010 or fabG or HWX86_RS25025

41. 3-hydroxyacyl-[acyl-carrier-protein] dehydratase (n-C18:1), EC 4.2.1.61
   (R)-3-hydroxy-cis-vacc-11-enoyl-[acyl-carrier protein] => H2O + Trans-3-cis-11-vacceoyl-[acyl-carrier protein]  (cytosol)
   Genes: fabZ

42. Enoyl-[acyl-carrier-protein] reductase (NADH) (n-C18:1), EC 1.3.1.9
   H+ + Nicotinamide adenine dinucleotide - reduced + Trans-3-cis-11-vacceoyl-[acyl-carrier protein] => Nicotinamide adenine dinucleotide + Cis-octadec-11-enoyl-[acyl-carrier protein] (n-C18:1)  (cytosol)
   Genes: HWX86_RS03900 or fabI

43. Enoyl-[acyl-carrier-protein] reductase (NADPH) (n-C18:1), EC 1.3.1.10
   H+ + Nicotinamide adenine dinucleotide phosphate - reduced + Trans-3-cis-11-vacceoyl-[acyl-carrier protein] => Nicotinamide adenine dinucleotide phosphate + Cis-octadec-11-enoyl-[acyl-carrier protein] (n-C18:1)  (cytosol)
   Genes: fabI

44. Acyl-[acyl-carrier-protein] synthetase  (n-C16:0), EC 6.2.1.20
   Acyl carrier protein + ATP + Hexadecanoate (n-C16:0) => AMP + Palmitoyl-ACP (n-C16:0ACP) + Diphosphate  (cytosol)
   Genes: WP_096349149.1 or (acpP and WP_096349149.1)

45. Acyl-[acyl-carrier-protein] synthetase  (n-C16:1)
   Acyl carrier protein + ATP + Hexadecenoate (n-C16:1) => AMP + Cis-hexadec-9-enoyl-[acyl-carrier protein] (n-C16:1) + Diphosphate  (cytosol)
   Genes: WP_096349149.1 or (acpP and WP_096349149.1)

46. Acyl-[acyl-carrier-protein] synthetase  (n-C18:1)
   Acyl carrier protein + ATP + Octadecenoate (n-C18:1) => AMP + Cis-octadec-11-enoyl-[acyl-carrier protein] (n-C18:1) + Diphosphate  (cytosol)
   Genes: WP_096349149.1 or (acpP and WP_096349149.1)

47. Acyl-[acyl-carrier-protein] synthetase  (n-C18:0), EC 6.2.1.20
   Acyl carrier protein + ATP + Octadecanoate (n-C18:0) => AMP + Octadecanoyl-ACP (n-C18:0ACP) + Diphosphate  (cytosol)
   Genes: acpP and WP_096349149.1

48. Acyl-[acyl-carrier-protein] synthetase  (n-C12:0), EC 6.2.1.
   Acyl carrier protein + ATP + Dodecanoate (n-C12:0) => AMP + Dodecanoyl-ACP (n-C12:0ACP) + Diphosphate  (cytosol)
   Genes: acpP and WP_096349149.1

49. Acyl-[acyl-carrier-protein] synthetase  (n-C10:0), EC 6.2.1.20
   Acyl carrier protein + ATP + Decanoate (n-C10:0) => AMP + Decanoyl-ACP (n-C10:0ACP) + Diphosphate  (cytosol)
   Genes: acpP and WP_096349149.1

50. Fatty-acyl-ACP hydrolase, EC 3.1.2.21
   Decanoyl-ACP (n-C10:0ACP) + H2O => Acyl carrier protein + Decanoate (n-C10:0) + H+  (cytosol)

51. Acyl-[acyl-carrier-protein] synthetase  (n-C8:0), EC 6.2.1.
   Acyl carrier protein + ATP + Octanoate (n-C8:0) => AMP + Octanoyl-ACP (n-C8:0ACP) + Diphosphate  (cytosol)
   Genes: acpP and WP_096349149.1

52. Fatty-acyl-ACP hydrolase, EC 3.1.2.21
   H2O + Octanoyl-ACP (n-C8:0ACP) => Acyl carrier protein + H+ + Octanoate (n-C8:0)  (cytosol)

53. Enoyl-[acyl-carrier-protein] reductase (NADPH) (n-C16:1), EC 1.3.1.10
   H+ + Nicotinamide adenine dinucleotide phosphate - reduced + Trans-3-cis-9-palmitoleoyl-[acyl-carrier protein] => Cis-hexadec-9-enoyl-[acyl-carrier protein] (n-C16:1) + Nicotinamide adenine dinucleotide phosphate  (cytosol)
   Genes: fabI

54. Enoyl-[acyl-carrier-protein] reductase (NADPH) (n-C16:0), EC 1.3.1.10
   H+ + Nicotinamide adenine dinucleotide phosphate - reduced + Trans-Hexadec-2-enoyl-[acyl-carrier protein] => Nicotinamide adenine dinucleotide phosphate + Palmitoyl-ACP (n-C16:0ACP)  (cytosol)
   Genes: fabI

55. Enoyl-[acyl-carrier-protein] reductase (NADPH) (n-C14:0), EC 2.3.1.86
   H+ + Nicotinamide adenine dinucleotide phosphate - reduced + Trans-Tetradec-2-enoyl-[acyl-carrier protein] => Myristoyl-ACP (n-C14:0ACP) + Nicotinamide adenine dinucleotide phosphate  (cytosol)
   Genes: fabI

56. Enoyl-[acyl-carrier-protein] reductase (NADPH) (n-C12:0), EC 2.3.1.86
   H+ + Nicotinamide adenine dinucleotide phosphate - reduced + Trans-Dodec-2-enoyl-[acyl-carrier protein] => Dodecanoyl-ACP (n-C12:0ACP) + Nicotinamide adenine dinucleotide phosphate  (cytosol)
   Genes: fabI

57. Enoyl-[acyl-carrier-protein] reductase (NADPH) (n-C10:0), EC 2.3.1.86
   H+ + Nicotinamide adenine dinucleotide phosphate - reduced + Trans-Dec-2-enoyl-[acyl-carrier protein] => Decanoyl-ACP (n-C10:0ACP) + Nicotinamide adenine dinucleotide phosphate  (cytosol)
   Genes: fabI

58. Trans-2-decenoyl-ACP isomerase
   Trans-Dec-2-enoyl-[acyl-carrier protein] <=> Cis-dec-3-enoyl-[acyl-carrier protein] (n-C10:1)  (cytosol)

59. 3-oxoacyl-[acyl-carrier-protein] synthase (n-C12:1), EC 2.3.1.41
   Cis-dec-3-enoyl-[acyl-carrier protein] (n-C10:1) + H+ + Malonyl-[acyl-carrier protein] => 3-oxo-cis-dodec-5-enoyl-[acyl-carrier protein] + Acyl carrier protein + CO2  (cytosol)
   Genes: HWX86_RS06695 or WP_081764720.1

60. 3-oxoacyl-[acyl-carrier-protein] reductase (n-C12:1), EC 1.1.1.100
   3-oxo-cis-dodec-5-enoyl-[acyl-carrier protein] + H+ + Nicotinamide adenine dinucleotide phosphate - reduced => (R)-3-hydroxy-cis-dodec-5-enoyl-[acyl-carrier protein] + Nicotinamide adenine dinucleotide phosphate  (cytosol)
   Genes: HWX86_RS05395 or bdcA or HWX86_RS18010 or fabG or HWX86_RS25025

61. 3-hydroxyacyl-[acyl-carrier-protein] dehydratase (n-C12:1), EC 4.2.1.61
   (R)-3-hydroxy-cis-dodec-5-enoyl-[acyl-carrier protein] => H2O + Trans-3-cis-5-dodecenoyl-[acyl-carrier protein]  (cytosol)
   Genes: fabZ

62. Enoyl-[acyl-carrier-protein] reductase (NADH) (n-C12:1), EC 1.3.1.9
   H+ + Nicotinamide adenine dinucleotide - reduced + Trans-3-cis-5-dodecenoyl-[acyl-carrier protein] => Cis-dodec-5-enoyl-[acyl-carrier protein] (n-C12:1) + Nicotinamide adenine dinucleotide  (cytosol)
   Genes: HWX86_RS03900 or fabI

63. 3-oxoacyl-[acyl-carrier-protein] synthase (n-C14:1), EC 2.3.1.41
   Cis-dodec-5-enoyl-[acyl-carrier protein] (n-C12:1) + H+ + Malonyl-[acyl-carrier protein] => 3-oxo-cis-myristol-7-eoyl-[acyl-carrier protein] + Acyl carrier protein + CO2  (cytosol)
   Genes: HWX86_RS06695 or WP_081764720.1

64. 3-oxoacyl-[acyl-carrier-protein] reductase (n-C14:1), EC 1.1.1.100
   3-oxo-cis-myristol-7-eoyl-[acyl-carrier protein] + H+ + Nicotinamide adenine dinucleotide phosphate - reduced => (R)-3-hydroxy-cis-myristol-7-eoyl-[acyl-carrier protein] + Nicotinamide adenine dinucleotide phosphate  (cytosol)
   Genes: HWX86_RS05395 or bdcA or HWX86_RS18010 or fabG or HWX86_RS25025

65. 3-hydroxyacyl-[acyl-carrier-protein] dehydratase (n-C14:1), EC 4.2.1.61
   (R)-3-hydroxy-cis-myristol-7-eoyl-[acyl-carrier protein] => H2O + Trans-3-cis-7-myristoleoyl-[acyl-carrier protein]  (cytosol)
   Genes: fabZ

66. Enoyl-[acyl-carrier-protein] reductase (NADH) (n-C14:1), EC 1.3.1.9
   H+ + Nicotinamide adenine dinucleotide - reduced + Trans-3-cis-7-myristoleoyl-[acyl-carrier protein] => Nicotinamide adenine dinucleotide + Cis-tetradec-7-enoyl-[acyl-carrier protein] (n-C14:1)  (cytosol)
   Genes: HWX86_RS03900 or fabI

67. Enoyl-[acyl-carrier-protein] reductase (NADPH) (n-C14:1), EC 1.3.1.10
   H+ + Nicotinamide adenine dinucleotide phosphate - reduced + Trans-3-cis-7-myristoleoyl-[acyl-carrier protein] => Nicotinamide adenine dinucleotide phosphate + Cis-tetradec-7-enoyl-[acyl-carrier protein] (n-C14:1)  (cytosol)
   Genes: fabI

68. Enoyl-[acyl-carrier-protein] reductase (NADPH) (n-C12:1), EC 1.3.1.10
   H+ + Nicotinamide adenine dinucleotide phosphate - reduced + Trans-3-cis-5-dodecenoyl-[acyl-carrier protein] => Cis-dodec-5-enoyl-[acyl-carrier protein] (n-C12:1) + Nicotinamide adenine dinucleotide phosphate  (cytosol)
   Genes: fabI

69. Enoyl-[acyl-carrier-protein] reductase (NADPH) (n-C8:0), EC 2.3.1.86
   H+ + Nicotinamide adenine dinucleotide phosphate - reduced + Trans-Oct-2-enoyl-[acyl-carrier protein] => Nicotinamide adenine dinucleotide phosphate + Octanoyl-ACP (n-C8:0ACP)  (cytosol)
   Genes: fabI

70. Enoyl-[acyl-carrier-protein] reductase (NADPH) (n-C6:0), EC 2.3.1.86
   H+ + Nicotinamide adenine dinucleotide phosphate - reduced + Trans-Hex-2-enoyl-[acyl-carrier protein] => Hexanoyl-ACP (n-C6:0ACP) + Nicotinamide adenine dinucleotide phosphate  (cytosol)
   Genes: fabI

71. Enoyl-[acyl-carrier-protein] reductase (NADPH) (n-C4:0), EC 2.3.1.86
   But-2-enoyl-[acyl-carrier protein] + H+ + Nicotinamide adenine dinucleotide phosphate - reduced => Butyryl-ACP (n-C4:0ACP) + Nicotinamide adenine dinucleotide phosphate  (cytosol)
   Genes: fabI

72. D-alanine-D-alanine ligase (reversible), EC 6.3.2.4
   2 D-Alanine + ATP <=> ADP + D-Alanyl-D-alanine + H+ + Phosphate  (cytosol)
   Genes: HWX86_RS02005 or HWX86_RS14410

73. UDP-N-acetylmuramoyl-L-alanyl-D-glutamyl-meso-2,6-diaminopimeloyl-D-alanyl-D-alanine synthetase, EC 6.3.2.10
   D-Alanyl-D-alanine + ATP + UDP-N-acetylmuramoyl-L-alanyl-D-gamma-glutamyl-meso-2,6-diaminopimelate => ADP + H+ + Phosphate + UDP-N-acetylmuramoyl-L-alanyl-D-glutamyl-meso-2,6-diaminopimeloyl-D-alanyl-D-alanine  (cytosol)
   Genes: HWX86_RS14380

74. Phospho-N-acetylmuramoyl-pentapeptide-transferase (meso-2,6-diaminopimelate), EC 2.7.8.13
   Undecaprenyl phosphate + UDP-N-acetylmuramoyl-L-alanyl-D-glutamyl-meso-2,6-diaminopimeloyl-D-alanyl-D-alanine => Undecaprenyl-diphospho-N-acetylmuramoyl-L-alanyl-D-glutamyl-meso-2,6-diaminopimeloyl-D-alanyl-D-alanine + UMP  (cytosol)
   Genes: mraY

75. UDP-N-acetylglucosamine-N-acetylmuramyl-(pentapeptide)pyrophosphoryl-undecaprenol N-acetylglucosamine transferase, EC 2.4.1.227
   UDP-N-acetyl-D-glucosamine + Undecaprenyl-diphospho-N-acetylmuramoyl-L-alanyl-D-glutamyl-meso-2,6-diaminopimeloyl-D-alanyl-D-alanine => H+ + Undecaprenyl-diphospho-N-acetylmuramoyl-(N-acetylglucosamine)-L-ala-D-glu-meso-2,6-diaminopimeloyl-D-ala-D-ala + UDP  (cytosol)
   Genes: WP_082103045.1

76. Ethanolamine ammonia-lyase, EC 4.3.1.7
   Ethanolamine => Acetaldehyde + Ammonium  (cytosol)
   Genes: HWX86_RS26845 and eutC

77. Fatty-acid-CoA ligase (decanoate transport via vectoral Co-A coupling)
   ATP [cytosol] + Coenzyme A [cytosol] + Decanoate (n-C10:0) [periplasm] + H+ [periplasm] => AMP [cytosol] + Decanoyl-CoA (n-C10:0CoA) [cytosol] + H+ [cytosol] + Diphosphate [cytosol]
   Genes: HWX86_RS14345

78. Fatty-acid-CoA ligase (dodecanoate transport via vectoral Co-A coupling)
   ATP [cytosol] + Coenzyme A [cytosol] + Dodecanoate (n-C12:0) [periplasm] + H+ [periplasm] => AMP [cytosol] + Dodecanoyl-CoA (n-C12:0CoA) [cytosol] + H+ [cytosol] + Diphosphate [cytosol]
   Genes: HWX86_RS14345

79. Fatty-acid-CoA ligase (tetradecanoate transport via vectoral Co-A coupling)
   ATP [cytosol] + Coenzyme A [cytosol] + H+ [periplasm] + Tetradecanoate (n-C14:0) [periplasm] => AMP [cytosol] + H+ [cytosol] + Diphosphate [cytosol] + Tetradecanoyl-CoA (n-C14:0CoA) [cytosol]
   Genes: HWX86_RS14345

80. Fatty-acid-CoA thioesterase (tetradecanoate), EC 3.1.2.2
   H2O + Tetradecanoyl-CoA (n-C14:0CoA) => Coenzyme A + H+ + Tetradecanoate (n-C14:0)  (cytosol)
   Genes: HWX86_RS00160

81. Fatty-acid-CoA ligase (tetradecenoate transport via vectoral Co-A coupling)
   ATP [cytosol] + Coenzyme A [cytosol] + H+ [periplasm] + Tetradecenoate (n-C14:1) [periplasm] => AMP [cytosol] + H+ [cytosol] + Diphosphate [cytosol] + Tetradecenoyl-CoA (n-C14:1CoA) [cytosol]
   Genes: HWX86_RS14345

82. Fatty-acid-CoA ligase (hexadecanoate transport via vectoral Co-A coupling)
   ATP [cytosol] + Coenzyme A [cytosol] + H+ [periplasm] + Hexadecanoate (n-C16:0) [periplasm] => AMP [cytosol] + H+ [cytosol] + Palmitoyl-CoA (n-C16:0CoA) [cytosol] + Diphosphate [cytosol]
   Genes: HWX86_RS14345

83. Fatty-acid-CoA thioesterase (hexadecanoate), EC 3.1.2.22
   H2O + Palmitoyl-CoA (n-C16:0CoA) => Coenzyme A + H+ + Hexadecanoate (n-C16:0)  (cytosol)
   Genes: HWX86_RS00160

84. Fatty-acid-CoA ligase (hexadecenoate transport via vectoral Co-A coupling)
   ATP [cytosol] + Coenzyme A [cytosol] + H+ [periplasm] + Hexadecenoate (n-C16:1) [periplasm] => AMP [cytosol] + H+ [cytosol] + Hexadecenoyl-CoA (n-C16:1CoA) [cytosol] + Diphosphate [cytosol]
   Genes: HWX86_RS14345

85. Fatty-acid-CoA thioesterase (hexadecenoate)
   H2O + Hexadecenoyl-CoA (n-C16:1CoA) => Coenzyme A + H+ + Hexadecenoate (n-C16:1)  (cytosol)
   Genes: HWX86_RS00160

86. Fatty-acid-CoA ligase (octadecanoate transport via vectoral Co-A coupling)
   ATP [cytosol] + Coenzyme A [cytosol] + H+ [periplasm] + Octadecanoate (n-C18:0) [periplasm] => AMP [cytosol] + H+ [cytosol] + Diphosphate [cytosol] + Stearoyl-CoA (n-C18:0CoA) [cytosol]
   Genes: HWX86_RS14345

87. Fatty-acid-CoA thioesterase (octadecanoate), EC 3.1.2.2
   H2O + Stearoyl-CoA (n-C18:0CoA) => Coenzyme A + H+ + Octadecanoate (n-C18:0)  (cytosol)

88. Fatty-acid-CoA ligase (octadecenoate transport via vectoral Co-A coupling)
   ATP [cytosol] + Coenzyme A [cytosol] + H+ [periplasm] + Octadecenoate (n-C18:1) [periplasm] => AMP [cytosol] + H+ [cytosol] + Octadecenoyl-CoA (n-C18:1CoA) [cytosol] + Diphosphate [cytosol]
   Genes: HWX86_RS14345

89. Fatty-acid-CoA ligase (hexanoate transport via vectoral Co-A coupling)
   ATP [cytosol] + Coenzyme A [cytosol] + H+ [periplasm] + Hexanoate (n-C6:0) [periplasm] => AMP [cytosol] + H+ [cytosol] + Hexanoyl-CoA (n-C6:0CoA) [cytosol] + Diphosphate [cytosol]
   Genes: HWX86_RS14345

90. Fatty-acid-CoA ligase (octanoate transport via vectoral Co-A coupling)
   ATP [cytosol] + Coenzyme A [cytosol] + H+ [periplasm] + Octanoate (n-C8:0) [periplasm] => AMP [cytosol] + H+ [cytosol] + Octanoyl-CoA (n-C8:0CoA) [cytosol] + Diphosphate [cytosol]
   Genes: HWX86_RS14345

91. Glucosamine-1-phosphate N-acetyltransferase, EC 2.3.1.157
   Acetyl-CoA + D-Glucosamine 1-phosphate => N-Acetyl-D-glucosamine 1-phosphate + Coenzyme A + H+  (cytosol)
   Genes: glmU or WP_082103288.1

92. UDP-N-acetylglucosamine diphosphorylase, EC 2.7.7.23
   N-Acetyl-D-glucosamine 1-phosphate + H+ + UTP => Diphosphate + UDP-N-acetyl-D-glucosamine  (cytosol)
   Genes: glmU or WP_082103288.1

93. UDP-N-acetylglucosamine:undecaprenylphosphate N-acetylglucosamine -1-phosphate transferase
   UDP-N-acetyl-D-glucosamine + Undecaprenyl phosphate => UMP + Undecaprenyl diphospho N-acetyl-glucosamine  (cytosol)

94. UDP-N-acetylglucosamine 1-carboxyvinyltransferase, EC 2.5.1.7
   Phosphoenolpyruvate + UDP-N-acetyl-D-glucosamine => Phosphate + UDP-N-acetyl-3-O-(1-carboxyvinyl)-D-glucosamine  (cytosol)
   Genes: murA

95. UDP-N-acetylenolpyruvoylglucosamine reductase, EC 1.3.1.98
   H+ + Nicotinamide adenine dinucleotide phosphate - reduced + UDP-N-acetyl-3-O-(1-carboxyvinyl)-D-glucosamine => Nicotinamide adenine dinucleotide phosphate + UDP-N-acetylmuramate  (cytosol)

96. UDP-N-acetylmuramoyl-L-alanine synthetase, EC 6.3.2.8
   L-Alanine + ATP + UDP-N-acetylmuramate => ADP + H+ + Phosphate + UDP-N-acetylmuramoyl-L-alanine  (cytosol)
   Genes: murC

97. UDP-N-acetylmuramoyl-L-alanyl-D-glutamate synthetase, EC 6.3.2.9
   ATP + D-Glutamate + UDP-N-acetylmuramoyl-L-alanine => ADP + H+ + Phosphate + UDP-N-acetylmuramoyl-L-alanyl-D-glutamate  (cytosol)
   Genes: WP_082103047.1

98. UDP-N-acetylmuramoyl-L-alanyl-D-glutamyl-meso-2,6-diaminopimelate synthetase, EC 6.3.2.13
   Meso-2,6-Diaminoheptanedioate + ATP + UDP-N-acetylmuramoyl-L-alanyl-D-glutamate => ADP + H+ + Phosphate + UDP-N-acetylmuramoyl-L-alanyl-D-gamma-glutamyl-meso-2,6-diaminopimelate  (cytosol)
   Genes: HWX86_RS14375

99. Glucose-1-phosphate thymidylyltransferase, EC 2.7.7.24
   DTTP + D-Glucose 1-phosphate + H+ => DTDPglucose + Diphosphate  (cytosol)
   Genes: rfbA

100. DTDPglucose 4,6-dehydratase, EC 4.2.1.46
   DTDPglucose => DTDP-4-dehydro-6-deoxy-D-glucose + H2O  (cytosol)
   Genes: HWX86_RS02095 or rfbB or HWX86_RS19960

101. DTDP-4-dehydrorhamnose 3,5-epimerase, EC 5.1.3.13
   DTDP-4-dehydro-6-deoxy-D-glucose => DTDP-4-dehydro-6-deoxy-L-mannose  (cytosol)
   Genes: rfbC

102. DTDP-4-dehydrorhamnose reductase, EC 1.1.1.133
   DTDP-4-dehydro-6-deoxy-L-mannose + H+ + Nicotinamide adenine dinucleotide phosphate - reduced => DTDP-L-rhamnose + Nicotinamide adenine dinucleotide phosphate  (cytosol)
   Genes: rfbD

103. UTP-glucose-1-phosphate uridylyltransferase (irreversible), EC 2.7.7.9
   D-Glucose 1-phosphate + H+ + UTP => Diphosphate + UDPglucose  (cytosol)
   Genes: galU

104. UDPglucose 6-dehydrogenase, EC 1.1.1.22
   H2O + 2 Nicotinamide adenine dinucleotide + UDPglucose => 3 H+ + 2 Nicotinamide adenine dinucleotide - reduced + UDP-D-glucuronate  (cytosol)
   Genes: HWX86_RS13055

105. Glutamine-fructose-6-phosphate transaminase, EC 2.6.1.16
   D-Fructose 6-phosphate + L-Glutamine => D-Glucosamine 6-phosphate + L-Glutamate  (cytosol)
   Genes: glmS or HWX86_RS08205

106. Phosphoglucosamine mutase, EC 5.4.2.10
   D-Glucosamine 1-phosphate <=> D-Glucosamine 6-phosphate  (cytosol)
   Genes: glmM

107. Glutamate racemase, EC 5.1.1.3
   D-Glutamate <=> L-Glutamate  (cytosol)
   Genes: WP_081764787.1

108. Myo-inositol 1-phosphatase, EC 3.1.3.25
   H2O + 1D-myo-Inositol 1-phosphate => Myo-Inositol + Phosphate  (cytosol)
   Genes: HWX86_RS04425

109. Undecaprenyl-diphosphatase
   H2O + Undecaprenyl diphosphate => H+ + Phosphate + Undecaprenyl phosphate  (cytosol)
   Genes: HWX86_RS07485 or HWX86_RS02265

110. Undecaprenyl phosphate 4-amino-4-deoxy L-arabinose synthase
   Undecaprenyl phosphate + Uridine 5''-diphospho-{beta}-4-deoxy-4-amino-L-arabinose => Undecaprenyl phosphate-4-amino-4-deoxy-L-arabinose + UDP  (cytosol)
   Genes: HWX86_RS13450

111. Undecaprenyl-diphosphatase (periplasm)
   H2O + Undecaprenyl diphosphate => H+ + Phosphate + Undecaprenyl phosphate  (extracellular space)
   Genes: HWX86_RS07485

112. Undecaprenyl-diphosphatase (periplasm)
   H2O + Undecaprenyl diphosphate => H+ + Phosphate + Undecaprenyl phosphate  (periplasm)

113. UDPgalactopyranose mutase, EC 5.4.99.9
   UDPgalactose => UDP-D-galacto-1,4-furanose  (cytosol)
   Genes: HWX86_RS19985 or glf

114. GDP-mannose phyrophosphatase, EC 3.6.1.21
   GDP-D-mannose + H2O => GMP + 2 H+ + D-Mannose 1-phosphate  (cytosol)
   Genes: HWX86_RS11830

115. Mannose-1-phosphate guanylyltransferase (GDP), EC 2.7.7.22
   GDP + H+ + D-Mannose 1-phosphate => GDP-D-mannose + Phosphate  (cytosol)
   Genes: HWX86_RS13025

Subsystem: Cell Envelope Biosynthesis